Lipoprotein biosynthesis (N-acyl transfer) in Corynebacterium argentoratense DSM 44202

Class: Protein modification. Proteins placed by automatic annotation (unreviewed entries).

Member: apolipoprotein N-acyltransferase (EC 2.3.1.269). Genes: lnt (CARG_04685, U3GY41)
  N-terminal S-1,2-diacyl-sn-glyceryl-L-cysteinyl-[lipoprotein] + a glycerophospholipid = N-acyl-S-1,2-diacyl-sn-glyceryl-L-cysteinyl-[lipoprotein] + a 2-acyl-sn-glycero-3-phospholipid + H(+) [RHEA:48228]
